Med30
Organism: Rattus norvegicus (translated from human by orthology)
Identifier: A0A0G2JWW8

Regulation collected from pathway and interaction resources:
1. E2f4 regulates transcription of Med30 [HTRIdb, JASPAR, PAZAR, DoRothEA confidence C; PMID 17531812]
2. Binding partners, no direction known: A6J9I8 [HINT, SPIKE; PMID 15175163, 33707221, 33958484, 33961781, 35271311, 36201575, 17145710]; A6JNB4 [HINT, HPRD; PMID 33707221, 33902107, 33958484, 33961781, 35271311, 36201575, 12584197]; A6JV08 [HINT, SPIKE; PMID 14576168, 15175163, 24882805, 33961781, 35271311, 17145710]; Med22 [HINT, HPRD; PMID 12584197, 33707221, 33902107, 33958484, 33961781, 35271311, 36201575]; Med27 [HINT, HPRD; PMID 12584197, 33707221, 33902107, 33958484, 35271311, 36201575]; Med28 [HINT, HPRD, HuRI, IntAct; PMID 33707221, 33902107, 33958484, 33961781, 35271311, 36201575, 11591653, 32296183]; Med8 [HINT, HPRD; PMID 12584197, 35271311]; Med9 [HINT, HPRD, SPIKE; PMID 14638676, 15175163, 35271311, 17145710]